Polyketide sugar unit biosynthesis - Candidatus Symbiobacter mobilis
KEGG pathway cbx00523
Organism: Candidatus Symbiobacter mobilis (Prokaryotes > Bacteria > Betaproteobacteria > Symbiobacter)
Genes are placed on KEGG's reference pathway by orthology. The organism may not use every step.
Class: Metabolism > Metabolism of terpenoids and polyketides

dTDP-L-Rha biosynthesis, Glc-1P => dTDP-L-Rha (module M00793, complete in this genome)
1) D-Glucose 1-phosphate => dTDP-glucose. dTTP + D-Glucose 1-phosphate <=> Diphosphate + dTDP-glucose (R02328, EC 2.7.7.24). Catalysed by glucose-1-phosphate thymidylyltransferase: Cenrod_1502.
2) dTDP-glucose => dTDP-4-oxo-6-deoxy-D-glucose. dTDP-glucose <=> dTDP-4-oxo-6-deoxy-D-glucose + H2O (R06513, EC 4.2.1.46). Catalysed by dTDP-glucose 4,6-dehydratase: rfbB-2 (Cenrod_0947).
3) dTDP-4-oxo-6-deoxy-D-glucose <=> dTDP-4-dehydro-beta-L-rhamnose (R06514, EC 5.1.3.13). Catalysed by dTDP-4-dehydrorhamnose 3,5-epimerase: rfbC (Cenrod_2512).
4) dTDP-4-dehydro-beta-L-rhamnose => dTDP-L-rhamnose. dTDP-L-rhamnose + NADP+ <=> dTDP-4-dehydro-beta-L-rhamnose + NADPH + H+ (R02777, EC 1.1.1.133). Catalysed by dTDP-4-dehydrorhamnose reductase: rfbD (Cenrod_1501).

Modules complete in this genome
* dTDP-L-Rha biosynthesis, Glc-1P => dTDP-L-Rha (M00793)
